ADP-L-glycero-beta-D-manno-heptose biosynthesis in Dyadobacter luteus

Class: Nucleotide-sugar biosynthesis. Proteins placed by automatic annotation (unreviewed entries).

Sub-pathway: ADP-L-glycero-beta-D-manno-heptose from D-glycero-beta-D-manno-heptose 7-phosphate
Step 4 of 4: ADP-glyceromanno-heptose 6-epimerase (EC 5.1.3.20). Genes: rfaD (DSL64_14005, A0A3D8YAF6)
  ADP-D-glycero-beta-D-manno-heptose = ADP-L-glycero-beta-D-manno-heptose [RHEA:17577]
